Organism: Mus musculus (translated from human by orthology)

Regulation collected from pathway and interaction resources:
Ar (Androgen receptor) regulates transcription of [this gene product] [HTRIdb; PMID 20610535]

Target: Medag
Identifier: Q14BA6
Protein name: Mesenteric estrogen-dependent adipogenesis protein